Organism: Saccharum spontaneum
Source: MapMan bin assignment (PLAZA 5.0)

Component alpha (8):
Sspon.07G0022990-2C, Sspon.07G0022990-3D, Sspon.07G0022990-1T, Sspon.06G0015190-1A, Sspon.06G0015190-3D, Sspon.07G0022990-1P, Sspon.06G0015190-2C, Sspon.07G0022990-1B

Component beta (2):
Sspon.06G0007040-2C, Sspon.06G0007040-1T

MapMan bin: RNA biosynthesis > RNA polymerase II-dependent transcription > transcription initiation > TATA box-binding protein (TBP) regulation > NC2 regulator heterodimer
Identifier: 15.3.3.6.1
Parent bin: RNA biosynthesis > RNA polymerase II-dependent transcription > transcription initiation > TATA box-binding protein (TBP) regulation
Child terms with annotated genes: RNA biosynthesis > RNA polymerase II-dependent transcription > transcription initiation > TATA box-binding protein (TBP) regulation > NC2 regulator heterodimer > component alpha (8); RNA biosynthesis > RNA polymerase II-dependent transcription > transcription initiation > TATA box-binding protein (TBP) regulation > NC2 regulator heterodimer > component beta (2)
